Glycosaminoglycan biosynthesis - chondroitin sulfate / dermatan sulfate - Neodiprion virginianus
KEGG pathway nvg00532
Organism: Neodiprion virginianus (Eukaryotes > Animals > Insects > Hymenoptera)
Projected from a reference pathway through KEGG orthologs, so not all of it need apply to this organism.
Only part of this genome's gene assignments is listed here.
Class: Metabolism > Glycan biosynthesis and metabolism

Glycosaminoglycans (GAGs) are linear polysaccharide chains consisting of repeating disaccharide units and form proteglycans by covalently attaching to their core proteins. Chondroitin sulfate (CS) is a glycosaminoglycan with the disaccharide unit of beta-D-galactosamine (GalNAc) and beta-D-glucuronic acid (GlcA), and often modified with ester-linked sulfate at certain positions. Dermatan sulfate (DS) is a modified form of CS, in which a portion of D-glucuronate residues is epimerized to L-iduronates (IdoA). CS and DS are linked to serine residues in core proteins via a linkage tetrasaccharide formed by the transfer of xylose and three more residues. The assembly process of CS is initiated by transferring GalNAc residue to the linkage tetrasaccharide. The polymerization is catalyzed by bifunctional enzymes (chondroitin synthases) possessing both beta 1,3 glucuronosyltransferase and beta 1,4 N-acetylgalactosaminyltransferase activities. Chondroitin polymerization also requires the action of the chondroitin polymerizing factor. There are various O-sulfation patterns in CS and DS, where 4-O sulfation and 6-O sulfation of GalNAc and 2-O-sulfation of the uronic acids (GlcA / IdoA) are mainly found.

## Glycosaminoglycan biosynthesis, linkage tetrasaccharide (module M00057, complete in this genome)
Step 1: [Protein]-L-serine => (Xyl)1 (Ser)1. UDP-D-xylose + [Protein]-L-serine <=> UDP + G00154 (R05925, EC 2.4.2.26). Catalysed by protein xylosyltransferase: oxt (124307148).
Step 2: (Xyl)1 (Ser)1 => (Gal)1 (Xyl)1 (Ser)1. UDP-D-galactose + G00154 <=> UDP + G00155 (R05926, EC 2.4.1.133). Catalysed by xylosylprotein 4-beta-galactosyltransferase: beta4GalT7 (124303281).
Step 3: (Gal)1 (Xyl)1 (Ser)1 => (Gal)2 (Xyl)1 (Ser)1. UDP-D-galactose + G00155 <=> UDP + G00156 (R05927, EC 2.4.1.134). Catalysed by galactosylxylosylprotein 3-beta-galactosyltransferase: beta3GalTII (124303036).
Step 4: (Gal)2 (Xyl)1 (Ser)1 => (Gal)2 (GlcA)1 (Xyl)1 (Ser)1. UDP-D-glucuronate + G00156 <=> UDP + G00157 (R05928, EC 2.4.1.135). Catalysed by galactosylgalactosylxylosylprotein 3-beta-glucuronosyltransferase 3: GlcAT-I (124308223).

## Glycosaminoglycan biosynthesis, chondroitin sulfate backbone (module M00058, complete in this genome)
Step 1: (Gal)2 (GlcA)1 (Xyl)1 (Ser)1 => (Gal)2 (GalNAc)1 (GlcA)1 (Xyl)1 (Ser)1. UDP-N-acetyl-D-galactosamine + G00157 <=> UDP + G00158 (R05929, EC 2.4.1.174). Catalysed by chondroitin sulfate N-acetylgalactosaminyltransferase 1/2: Csgalnact (124299932).
Step 2: (Gal)2 (GalNAc)1 (GlcA)1 (Xyl)1 (Ser)1 => (Gal)2 (GalNAc)1 (GlcA)2 (Xyl)1 (Ser)1. UDP-D-glucuronate + G00158 <=> UDP + G00159 (R05931, EC 2.4.1.226). Catalysed by chondroitin polymerizing factor: Chpf (124303914); chondroitin sulfate synthase: Chsy (124308135).
Step 3: (Gal)2 (GalNAc)1 (GlcA)2 (Xyl)1 (Ser)1 => (Gal)2 (GalNAc)2 (GlcA)2 (Xyl)1 (Ser)1. UDP-N-acetyl-D-galactosamine + G00159 <=> UDP + G00160 (R05932, EC 2.4.1.175). Catalysed by chondroitin polymerizing factor: Chpf; chondroitin sulfate synthase: Chsy.

## Other genes on the map
- 124301521: carbohydrate sulfotransferase 11-like [K01017; EC 2.8.2.5]
- 124302058: carbohydrate sulfotransferase 11-like [K01017; EC 2.8.2.5]

## Modules complete in this genome
- Glycosaminoglycan biosynthesis, linkage tetrasaccharide (M00057)
- Glycosaminoglycan biosynthesis, chondroitin sulfate backbone (M00058)
